Organism: Ananas comosus
Source: MapMan bin assignment (PLAZA 5.0)

Component RPN1 (1):
Aco011493

Component RPN11 (2):
- Aco014142
- Aco015419

Component RPN12 (1):
- Aco006576

Component RPN13 (1):
Aco007545

Component RPN2 (1):
LOC109720230

Component RPN3 (1):
Aco009341

Component RPN5 (2):
- Aco006688
- LOC109717603 (26S proteasome non-ATPase regulatory subunit 12 homolog A-like)

Component RPN6 (1):
Aco011189

Component RPN7 (1):
- Aco008135

Component RPN8 (1):
Aco001392

Component RPN9 (1):
LOC109707747

Component RPN10 (1):
- Aco020042

MapMan bin: Protein homeostasis > ubiquitin-proteasome system > 26S proteasome > 19S regulatory particle > non-ATPase components
Identifier: 19.2.5.2.2
Parent bin: Protein homeostasis > ubiquitin-proteasome system > 26S proteasome > 19S regulatory particle
Child terms with annotated genes: Protein homeostasis > ubiquitin-proteasome system > 26S proteasome > 19S regulatory particle > non-ATPase components > regulatory component RPN1 (1); Protein homeostasis > ubiquitin-proteasome system > 26S proteasome > 19S regulatory particle > non-ATPase components > regulatory component RPN11 (2); Protein homeostasis > ubiquitin-proteasome system > 26S proteasome > 19S regulatory particle > non-ATPase components > regulatory component RPN12 (1); Protein homeostasis > ubiquitin-proteasome system > 26S proteasome > 19S regulatory particle > non-ATPase components > regulatory component RPN13 (1); Protein homeostasis > ubiquitin-proteasome system > 26S proteasome > 19S regulatory particle > non-ATPase components > regulatory component RPN2 (1); Protein homeostasis > ubiquitin-proteasome system > 26S proteasome > 19S regulatory particle > non-ATPase components > regulatory component RPN3 (1); Protein homeostasis > ubiquitin-proteasome system > 26S proteasome > 19S regulatory particle > non-ATPase components > regulatory component RPN5 (2); Protein homeostasis > ubiquitin-proteasome system > 26S proteasome > 19S regulatory particle > non-ATPase components > regulatory component RPN6 (1); Protein homeostasis > ubiquitin-proteasome system > 26S proteasome > 19S regulatory particle > non-ATPase components > regulatory component RPN7 (1); Protein homeostasis > ubiquitin-proteasome system > 26S proteasome > 19S regulatory particle > non-ATPase components > regulatory component RPN8 (1); Protein homeostasis > ubiquitin-proteasome system > 26S proteasome > 19S regulatory particle > non-ATPase components > regulatory component RPN9 (1); Protein homeostasis > ubiquitin-proteasome system > 26S proteasome > 19S regulatory particle > non-ATPase components > regulatory component RPN10 (1)
